Pathway: Influenza A - Rattus norvegicus (rat)
KEGG pathway rno05164
Organism: Rattus norvegicus (rat) (Eukaryotes > Animals > Mammals > Rodents)
Derived from the reference map by orthology, which does not show that the pathway is active here.
Class: Human Diseases > Infectious disease: viral

Influenza is a contagious respiratory disease caused by influenza virus infection. Influenza A virus is responsible for both annual seasonal epidemics and periodic worldwide pandemics. Novel strains that cause pandemics arise from avian influenza virus by genetic reassortment among influenza viruses and two surface glycoproteins HA and NA form the basis of serologically distinct virus types. The innate immune system recognizes invaded virus through multiple mechanisms. Viral non-structural NS1 protein is a multifunctional virulence factor that interfere IFN-mediated antiviral response. It inhibits IFN production by blocking activation of transcription factors such as NF-kappa B and IRF3. NS1 further inhibits the activation of IFN-induced antiviral genes. PB1-F2 protein is another virulence factor that induce apoptosis of infected cells, which results in life-threatening bronchiolitis.

[Interactions and regulation (reference wiring, genes placed by orthology)]
* Dnajb1 inhibits Dnajc3.
* Dnajc3 inhibits Eif2ak2.
* Eif2ak2 phosphorylates Eif2s1.
* Trim80/Trim25 activates Rig1 by ubiquitination.
* Rig1 activates Mavs.
* Mavs indirectly activates Chuk/Ikbkb/Ikbkg.
* Mavs activates Traf3.
* Chuk/Ikbkb/Ikbkg phosphorylates Nfkbib/Nfkbia.
* Nfkbib/Nfkbia dissociates from Nfkb1/Rela.
* Nfkb1/Rela induces expression of Il1a/Il1b, Il6, Il12a/Il12b, Tnf, Ccl2/Ccl12, Ccl5, Cxcl10, Icam1, Ifna4l1 group (Ifna4l1, Ifna4, Ifna5, Ifna2, Ifna16l1, Ifna1l1, Ifna4l2, Ifna1, 100912314 [IFNA], 100912356 [IFNA], 134487075 [IFNA], 134487077 [IFNA]) and Ifnb1.
* Traf3 activates the complex of Tbk1 + Ikbke.
* The complex of Tbk1 + Ikbke activates Irf3 by phosphorylation.
* Irf3 induces expression of Ifna4l1 group and Ifnb1.
* Tlr4 activates Ticam1.
* Ticam1 indirectly activates Chuk/Ikbkb/Ikbkg.
* Tlr7 activates Myd88.
* Myd88 activates Irak4.
* Irak4 activates Chuk/Ikbkb and Chuk.
* Chuk is linked to Irf7 (relation type not given).
* Irf7 induces expression of Ifna4l1 group and Ifnb1.
* Chuk/Ikbkb phosphorylates Nfkbib/Nfkbia.
* Tlr3 activates Ticam1.
* Ifih1 activates Mavs.
* Calcoco2 inhibits Tbk1.
* Ifna4l1 group activates Ifnar1/Ifnar2.
* Ifnar1/Ifnar2 binds Jak1/Tyk2.
* Jak1/Tyk2 activates Stat1/Stat2 by phosphorylation.
* Stat1/Stat2 binds Irf9.
* Irf9 induces expression of Mx1/Mx2, Oas1a group (Oas1a, Oas1b, Oas1i, Oas2, Oas3), Adar and Pml.
* Ifnb1 activates Ifnar1/Ifnar2.
* Ifng activates Ifngr1/Ifngr2.
* Ifngr1/Ifngr2 binds Jak1/Jak2.
* Jak1/Jak2 activates Stat1 by phosphorylation.
* Socs3 inhibits Stat1/Stat2.
* Casp1 indirectly activates Il1b, Il18 and Il33.
* Pik3r1 group (Pik3r1, Pik3r2, Pik3r3, Pik3ca, Pik3cd, Pik3cb, 134484121 [PIK3CA_B_D]) activates Phosphatidylinositol-3,4,5-trisphosphate.
* Phosphatidylinositol-3,4,5-trisphosphate activates Akt1/Akt2/Akt3.
* Ciita induces expression of RT1-Ha group (RT1-Ha, RT1-Da, RT1-Ba, RT1-Bb, RT1-Db2, RT1-DOa, RT1-Db1, RT1-DMb, RT1-DMa, RT1-DOb).
* Faslg activates Fas.
* Fas activates the complex of Fadd + Tradd.
* The complex of Fadd + Tradd activates Casp8.
* Casp8 activates Bid and Casp3.
* Bid activates Bax/Bax-ps1/Bax-ps2 and Bak1.
* Bak1 activates Cycs group (Cycs, Cyct, Cycsl3, Cycsl1, Cycsl2, 120099910 [CYC]).
* Cycs group activates Casp9.
* Casp9 activates Casp3.
* Bax/Bax-ps1/Bax-ps2 activates Cycs group.
* Rsad2 inhibits Fdps/Fdps-ps3.
* Apaf1 activates Casp9.
* Prkca indirectly activates Raf1.
* Raf1 activates Map2k1/Map2k2 by phosphorylation.
* Map2k1/Map2k2 activates Mapk1/Mapk3 by phosphorylation.

[Genes]
* Kpna2l1 (100359600): importin subunit alpha-1 [K15043]
* Cpsf4l2 (100360200): cleavage and polyadenylation specificity factor subunit 4-like [K14404]
* Tyk2 (100361294): non-receptor tyrosine-protein kinase TYK2 [K11219; EC 2.7.10.2]
* Actg1l1 (100361457): actin [K05692]
* Ifna4l1 (100911527): interferon alpha-11-like [K05414]
* 100912314: interferon alpha-1-like [K05414]
* 100912356: interferon alpha-1-like precursor [K05414]
* Fdps-ps3 (102552980): farnesyl pyrophosphate synthase-like [K00787; EC 2.5.1.1, 2.5.1.10]
* 102554637: anionic trypsin-2 [K01312; EC 3.4.21.4]
* Try5 (103690254): trypsin-4 isoform X1 [K01312; EC 3.4.21.4]
* Cdk6 (114483): cyclin-dependent kinase 6 [K02091; EC 2.7.11.22]
* Ifngr1 (116465): interferon gamma receptor 1 precursor [K05132]
* Bak1 (116502): bcl-2 homologous antagonist/killer [K14021]
* Mapk1 (116590): mitogen-activated protein kinase 1 [K04371; EC 2.7.11.24]
* Pabpn1 (116697): polyadenylate-binding protein 2 [K14396]
* Potef-ps1 (120098222): POTE ankyrin domain family member F [K05692]
* 120099910: cytochrome c [K08738]
* 134484121: LOW QUALITY PROTEIN: phosphatidylinositol 4,5-bisphosphate 3-kinase catalytic subunit alpha isoform-like [K00922; EC 2.7.1.153]
* 134487075: interferon alpha-1-like [K05414]
* 134487077: interferon alpha-1-like [K05414]
* Tmprss2 (156435): transmembrane protease serine 2 [K09633; EC 3.4.21.122]
* Map2k1 (170851): dual specificity mitogen-activated protein kinase kinase 1 [K04368; EC 2.7.12.2]
* Pik3ca (170911): phosphatidylinositol 4,5-bisphosphate 3-kinase catalytic subunit alpha isoform [K00922; EC 2.7.1.153]
* Ep300 (170915): LOW QUALITY PROTEIN: histone acetyltransferase p300 [K04498; EC 2.3.1.48]
* Oas1a (192281): 2'-5'-oligoadenylate synthase 1A [K14216; EC 2.7.7.84]
* Akt1 (24185): RAC-alpha serine/threonine-protein kinase [K04456; EC 2.7.11.1]
* Ifnb1 (24481): interferon beta precursor [K05415]
* Il1a (24493): interleukin-1 alpha [K04383]
* Il1b (24494): interleukin-1 beta [K04519]
* Il6 (24498): interleukin-6 precursor [K05405]
* Jak2 (24514): tyrosine-protein kinase JAK2 [K04447; EC 2.7.10.2]
* Mx1 (24575): interferon-induced GTP-binding protein Mx1 [K14754]
* Cxcl10 (245920): C-X-C motif chemokine 10 precursor [K12671]
* Fas (246097): tumor necrosis factor receptor superfamily member 6 precursor [K04390]
* Oas1b (246268): inactive 2'-5'-oligoadenylate synthase 1B [K14216; EC 2.7.7.84]
* Tradd (246756): tumor necrosis factor receptor type 1-associated DEATH domain protein [K03171]
* Tnfsf10 (246775): tumor necrosis factor ligand superfamily member 10 [K04721]
* Prkca (24680): protein kinase C alpha type [K02677; EC 2.7.11.13]
* Prss1 (24691): serine protease 1 precursor [K01312; EC 3.4.21.4]
* Raf1 (24703): RAF proto-oncogene serine/threonine-protein kinase [K04366; EC 2.7.11.1]
* Ccl2 (24770): C-C motif chemokine 2 precursor [K14624]
* Tnf (24835): tumor necrosis factor [K03156]
* Bax (24887): apoptosis regulator BAX [K02159]
* RT1-Db2 (24981): RT1 class II, locus Db2 precursor [K06752]
* RT1-DOa (24984): RT1 class II, locus DOa precursor [K06752]
* RT1-Ha (24986): RT1 class II, locus Ha precursor [K06752]
* Prkcb (25023): protein kinase C beta type isoform 2 [K19662; EC 2.7.11.13]
* Prss2 (25052): anionic trypsin-2 precursor [K01312; EC 3.4.21.4]
* Stat1 (25124): signal transducer and activator of transcription 1-alpha/beta isoform beta [K11220]
* Casp1 (25166): caspase-1 [K01370; EC 3.4.22.36]
* Slc25a5 (25176): ADP/ATP translocase 2 [K05863]
* Ccnd3 (25193): G1/S-specific cyclin-D3 [K10152]
* Akt2 (25233): RAC-beta serine/threonine-protein kinase [K04456; EC 2.7.11.1]
* Cycs (25309): cytochrome c, somatic [K08738]
* Cyct (25310): cytochrome c, testis-specific [K08738]
* Faslg (25385): tumor necrosis factor ligand superfamily member 6 [K04389]
* Casp3 (25402): caspase-3 [K02187; EC 3.4.22.56]
* Icam1 (25464): intercellular adhesion molecule 1 precursor [K06490]
* Nfkbia (25493): NF-kappa-B inhibitor alpha [K04734]
* Pik3r1 (25513): phosphatidylinositol 3-kinase regulatory subunit alpha [K02649]
* Tnfrsf1a (25625): tumor necrosis factor receptor superfamily member 1A precursor [K03158]
* Ifng (25712): interferon gamma precursor [K04687]
* Fadd (266610): FAS-associated death domain protein [K02373]
* Pycard (282817): apoptosis-associated speck-like protein containing a CARD [K12799]
* Prss3b (286911): cationic trypsin-3 precursor [K01312; EC 3.4.21.4]
* Mx2 (286918): interferon-induced GTP-binding protein Mx2 [K14754]
* 1810009J06Rikl (286960): trypsin-4 precursor [K01312; EC 3.4.21.4]
* Nlrp3 (287362): NACHT, LRR and PYD domains-containing protein 3 [K12800]
* Ccl12 (287562): chemokine (C-C motif) ligand 12 precursor [K14624]
* Trim80 (287824): tripartite motif protein 80 [K10652; EC 2.3.2.27]
* Actg1 (287876): actin, cytoplasmic 2 [K05692]
* Kpna1 (288064): importin subunit alpha-5 [K23940]
* Ifnar1 (288264): interferon alpha/beta receptor 1 isoform 1 precursor [K05130]
* Stat2 (288774): signal transducer and activator of transcription 2 [K11221]
* Cycsl3 (290019): cytochrome c, somatic-like [K08738]
* Il18 (29197): interleukin-18 [K05482]
* Tlr4 (29260): toll-like receptor 4 precursor [K10160]
* Tpsb2 (29268): tryptase beta-2 precursor [K01340; EC 3.4.21.59]
* Irf3 (292892): interferon regulatory factor 3 [K05411]
* Irf7 (293624): interferon regulatory factor 7 [K09447]
* Akt3 (29414): RAC-gamma serine/threonine-protein kinase [K04456; EC 2.7.11.1]
* RT1-Da (294269): RT1 class II, locus Da precursor [K06752]
* RT1-Db1 (294270): rano class II histocompatibility antigen, D-1 beta chain precursor [K06752]
* RT1-DMb (294273): RT1 class II, DM beta precursor [K06752]
* RT1-DMa (294274): RT1 class II, DM alpha precursor [K06752]
* Kpna5 (294392): importin subunit alpha-6 [K15042]
* Nxt1 (296219): NTF2-related export protein 1 [K14285]
* Pik3r2 (29741): phosphatidylinositol 3-kinase regulatory subunit beta [K02649]
* Rig1 (297989): probable ATP-dependent RNA helicase DDX58 [K12646; EC 5.6.2.6]
* Ifna4 (298205): interferon, alpha 4 precursor [K05414]
* Ifna5 (298210): interferon alpha-1 precursor [K05414]
* Ifna2 (298213): interferon alpha family, gene 2 precursor [K05414]
* Tbk1 (299827): serine/threonine-protein kinase TBK1 [K05410; EC 2.7.11.10]
* Irak4 (300177): interleukin-1 receptor-associated kinase 4 [K04733; EC 2.7.11.1]
* Myd88 (301059): myeloid differentiation primary response protein MyD88 [K04729]
* Nxf3 (302591): nuclear RNA export factor 3 [K14284]
* Calcoco2 (303479): calcium-binding and coiled-coil domain-containing protein 2 [K21348]
* Cpsf4 (304277): cleavage and polyadenylation specificity factor subunit 4 [K14404]
* Oas1i (304507): 2 ' -5 ' oligoadenylate synthetase 1I [K14216; EC 2.7.7.84]
* Irf9 (305896): interferon regulatory factor 9 [K04693]
* Pabpn1l (307920): embryonic polyadenylate-binding protein 2 [K14396]
* Nxf2 (308653): nuclear RNA export factor 2 isoform X1 [K14284]
* Rela (309165): transcription factor p65 [K04735]
* Ikbkg (309295): NF-kappa-B essential modulator [K07210]
* Chuk (309361): inhibitor of nuclear factor kappa-B kinase subunit alpha [K04467; EC 2.7.11.10]
* RT1-Ba (309621): rano class II histocompatibility antigen, B alpha chain precursor [K06752]
* RT1-Bb (309622): rano class II histocompatibility antigen, B-1 beta chain precursor [K06752]
* Mavs (311430): mitochondrial antiviral-signaling protein [K12648]
* Prss3bl1 (312273): trypsin V-A precursor [K01312; EC 3.4.21.4]
* Nxt2 (315352): NTF2-related export protein 2 [K14285]
* Nlrx1 (315599): NLR family member X1 precursor [K12653]
* Pml (315713): protein PML isoform X1 [K10054; EC 2.3.2.-]
* Tlr7 (317468): toll-like receptor 7 [K05404]
* Rnasel (359726): 2-5A-dependent ribonuclease [K01165]
* Ifngr2 (360697): interferon gamma receptor 2 precursor [K05133]
* Dnajb1 (361384): dnaJ homolog subfamily B member 1 [K09507]
* Hnrnpul1 (361522): heterogeneous nuclear ribonucleoprotein U-like protein 1 [K15047]
* Il33 (361749): interleukin-33 [K12967]
* Rae1 (362281): mRNA export factor [K14298]
* Prss3 (362347): serine protease 3 precursor [K01312; EC 3.4.21.4]
* Kpna6 (362607): importin subunit alpha-7 [K15042]
* Traf3 (362788): TNF receptor-associated factor 3 [K03174]
* Ticam1 (363328): TIR domain-containing adapter molecule 1 isoform X1 [K05842]
* Oas2 (363938): 2'-5'-oligoadenylate synthase 2 [K14216; EC 2.7.7.84]
* Ikbke (363984): inhibitor of nuclear factor kappa-B kinase subunit epsilon [K07211; EC 2.7.11.10]
* Tlr3 (364594): toll-like receptor 3 precursor [K05401]
* RT1-DOb (365542): RT1 class II, DO beta isoform 1 [K06752]
* Pik3cd (366508): phosphatidylinositol 4,5-bisphosphate 3-kinase catalytic subunit delta isoform [K00922; EC 2.7.1.153]
* Tmprss4 (367074): transmembrane protease serine 4 [K09635; EC 3.4.21.-]
* Bax-ps1 (367149): apoptosis regulator BAX-like [K02159]
* Try10 (408247): trypsin 10 precursor [K01312; EC 3.4.21.4]
* Oas3 (494202): 2'-5'-oligoadenylate synthase 3 [K14216; EC 2.7.7.84]
* Trim25 (494338): E3 ubiquitin/ISG15 ligase TRIM25 [K10652; EC 2.3.2.27]
* Slc25a5-ps11 (498885): solute carrier family 25 member 6 [K05863]
* Ifih1 (499801): interferon-induced helicase C domain-containing protein 1 [K12647; EC 5.6.2.6]
* Ifna16l1 (500491): interferon alpha-1-like [K05414]
* Slc25a5l1 (500871): ADP/ATP translocase 2-like [K05863]
* Nxf7 (501621): nuclear RNA export factor 7 [K14284]
* Ifna1l1 (502959): similar to put. precursor MuIFN-alpha 5 precursor [K05414]
* Ifna4l2 (502961): interferon alpha-1-like [K05414]
* Mapk3 (50689): mitogen-activated protein kinase 3 [K04371; EC 2.7.11.24]
* Crebbp (54244): histone lysine acetyltransferase CREBBP [K04498; EC 2.3.1.48]
* Tpsab1 (54271): tryptase precursor [K01340; EC 3.4.21.59]
* Eif2ak2 (54287): interferon-induced, double-stranded RNA-activated protein kinase [K16195; EC 2.7.11.1]
* Eif2s1 (54318): eukaryotic translation initiation factor 2 subunit 1 [K03237]
* Casp9 (58918): caspase-9 [K04399; EC 3.4.22.62]
* Map2k2 (58960): dual specificity mitogen-activated protein kinase kinase 2 [K04369; EC 2.7.12.2]
* Nxf1 (59087): nuclear RNA export factor 1 [K14284]
* Pik3r3 (60664): phosphatidylinositol 3-kinase regulatory subunit gamma [K02649]
* Dnajc3 (63880): dnaJ homolog subfamily C member 3 precursor [K09523]
* Casp8 (64044): caspase-8 [K04398; EC 3.4.22.61]
* Il12b (64546): interleukin-12 subunit beta precursor [K05425]
* Tmprss11d (64565): transmembrane protease serine 11D isoform a [K09641; EC 3.4.21.-]
* Bid (64625): BH3-interacting domain death agonist [K04726]
* Rsad2 (65190): S-adenosylmethionine-dependent nucleotide dehydratase RSAD2 [K15045]
* Cycsl1 (679794): cytochrome c, somatic-like [K08738]
* Bax-ps2 (681314): apoptosis regulator BAX-like [K02159]
* Prss2l1 (683849): anionic trypsin-2 [K01312; EC 3.4.21.4]
* Ifnar2 (686326): interferon alpha/beta receptor 2 isoform X1 [K05131]
* Slc25a31 (689108): ADP/ATP translocase 4 [K05863]
* Kpna7 (690504): importin subunit alpha-8 [K15043]
* Cycsl2 (690675): cytochrome c, somatic-like [K08738]
* Ifna1 (690894): interferon alpha-5 [K05414]
* Apaf1 (78963): apoptotic protease-activating factor 1 [K02084]
* Rab11b (79434): ras-related protein Rab-11B [K07905]
* Nfkbib (81525): NF-kappa-B inhibitor beta [K02581]
* Adar (81635): double-stranded RNA-specific adenosine deaminase [K12968; EC 3.5.4.37]
* Nfkb1 (81736): nuclear factor NF-kappa-B p105 subunit [K02580]
* Nup98 (81738): nuclear pore complex protein Nup98-Nup96 proprotein [K14297]
* Ccl5 (81780): C-C motif chemokine 5 precursor [K12499]
* Actb (81822): actin, cytoplasmic 1 [K05692]
* Rab11a (81830): ras-related protein Rab-11A [K07904]
* Vdac1 (83529): voltage-dependent anion-selective channel protein 1 [K05862]
* Fdps (83791): farnesyl pyrophosphate synthase [K00787; EC 2.5.1.1, 2.5.1.10]
* Ikbkb (84351): inhibitor of nuclear factor kappa-B kinase subunit beta [K07209; EC 2.7.11.10]
* Il12a (84405): interleukin-12 subunit alpha precursor [K05406]
* Jak1 (84598): tyrosine-protein kinase JAK1 [K11217; EC 2.7.10.2]
* Pik3cb (85243): phosphatidylinositol 4,5-bisphosphate 3-kinase catalytic subunit beta isoform [K00922; EC 2.7.1.153]
* Kpna2 (85245): importin subunit alpha-1 [K15043]
* Xpo1 (85252): exportin-1 [K14290]
* Plg (85253): plasminogen precursor [K01315; EC 3.4.21.7]
* Slc25a4 (85333): ADP/ATP translocase 1 [K05863]
* Ciita (85483): MHC class II transactivator isoform 2 [K08060; EC 2.7.11.1]
* Socs3 (89829): suppressor of cytokine signaling 3 [K04696]
* Cdk4 (94201): cyclin-dependent kinase 4 [K02089; EC 2.7.11.22]

[Compounds on the reference map, across all species]
Hydrogen peroxide; H+; Phosphatidylinositol-3,4,5-trisphosphate

[Diseases]
* Influenza (H00398)
* Avian influenza (H00399)

[Related pathways]
* Terpenoid backbone biosynthesis; Nucleocytoplasmic transport; mRNA surveillance pathway; MAPK signaling pathway; Cell cycle; Endocytosis; Apoptosis; Toll-like receptor signaling pathway; NOD-like receptor signaling pathway; RIG-I-like receptor signaling pathway; JAK-STAT signaling pathway; Viral myocarditis

[References]
* Edinger TO et al. Entry of influenza A virus: host factors and antiviral targets. J Gen Virol 95:263-77 (2014) doi:10.1099/vir.0.059477-0
* Kido H et al. Host envelope glycoprotein processing proteases are indispensable for entry into human cells by seasonal and highly pathogenic avian influenza viruses. J Mol Genet Med 3:167-75 (2008)
* Ramakrishnan B et al. A Structural and Mathematical Modeling Analysis of the Likelihood of Antibody-Dependent Enhancement in Influenza. Trends Microbiol 24:933-943 (2016) doi:10.1016/j.tim.2016.09.003
* Thanh TT et al. Human H5N1 influenza: current insight into pathogenesis. Int J Biochem Cell Biol 40:2671-4 (2008) doi:10.1016/j.biocel.2008.05.019
* Michael P et al. Influenza A induced cellular signal transduction pathways. J Thorac Dis 5 Suppl 2:S132-41 (2013) doi:10.3978/j.issn.2072-1439.2013.07.42
* Hale BG et al. Innate immune evasion strategies of influenza viruses. Future Microbiol 5:23-41 (2010) doi:10.2217/fmb.09.108
* Sharma K et al. Influenza A virus nucleoprotein exploits Hsp40 to inhibit PKR activation. PLoS One 6:e20215 (2011) doi:10.1371/journal.pone.0020215
* Ehrhardt C et al. Interplay between influenza A virus and the innate immune signaling. Microbes Infect 12:81-7 (2010) doi:10.1016/j.micinf.2009.09.007
* van de Sandt CE et al. Evasion of influenza A viruses from innate and adaptive immune responses. Viruses 4:1438-76 (2012) doi:10.3390/v4091438
* Long JS et al. Host and viral determinants of influenza A virus species specificity. Nat Rev Microbiol 17:67-81 (2019) doi:10.1038/s41579-018-0115-z
* Chen X et al. Host Immune Response to Influenza A Virus Infection. Front Immunol 9:320 (2018) doi:10.3389/fimmu.2018.00320
* Lu X et al. The PI3K/Akt pathway inhibits influenza A virus-induced Bax-mediated apoptosis by negatively regulating the JNK pathway via ASK1. J Gen Virol 91:1439-49 (2010) doi:10.1099/vir.0.018465-0
* Ichinohe T et al. Innate sensors of influenza virus: clues to developing better intranasal vaccines. Expert Rev Vaccines 7:1435-45 (2008) doi:10.1586/14760584.7.9.1435
* Le Sage V et al. Adapting the Stress Response: Viral Subversion of the mTOR Signaling Pathway. Viruses 8:152 (2016) doi:10.3390/v8060152
* Fan Y et al. Breaking Bad: How Viruses Subvert the Cell Cycle. Front Cell Infect Microbiol 8:396 (2018) doi:10.3389/fcimb.2018.00396
* Varga ZT and Palese P. The influenza A virus protein PB1-F2: killing two birds with one stone? Virulence 2:542-6 (2011) doi:10.4161/viru.2.6.17812
* Atkin-Smith GK et al. The induction and consequences of Influenza A virus-induced cell death. Cell Death Dis 9:1002 (2018) doi:10.1038/s41419-018-1035-6
* Nogales A et al. Modulation of Innate Immune Responses by the Influenza A NS1 and PA-X Proteins. Viruses 10:708 (2018) doi:10.3390/v10120708
* Dai X et al. Host cellular signaling induced by influenza virus. Sci China Life Sci 54:68-74 (2011) doi:10.1007/s11427-010-4116-z
* Li J et al. Nucleocytoplasmic shuttling of influenza A virus proteins. Viruses 7:2668-82 (2015) doi:10.3390/v7052668
* Dou D et al. Influenza A Virus Cell Entry, Replication, Virion Assembly and Movement. Front Immunol 9:1581 (2018) doi:10.3389/fimmu.2018.01581
* Paterson D and Fodor E. Emerging roles for the influenza A virus nuclear export protein (NEP). PLoS Pathog 8:e1003019 (2012) doi:10.1371/journal.ppat.1003019
